# Pinene, camphor and geraniol degradation - Rhodocyclaceae bacterium Thauera-like
KEGG pathway rbh00907
Organism: Rhodocyclaceae bacterium Thauera-like (Prokaryotes > Bacteria > Betaproteobacteria > unclassified Rhodocyclaceae)
Projected from a reference pathway through KEGG orthologs, so not all of it need apply to this organism.
Class: Metabolism > Metabolism of terpenoids and polyketides

Reactions
3-Hydroxy-3-(4-methylpent-3-en-1-yl)glutaryl-CoA => 7-Methyl-3-oxo-6-octenoyl-CoA. 3-Hydroxy-3-(4-methylpent-3-en-1-yl)glutaryl-CoA <=> 7-Methyl-3-oxo-6-octenoyl-CoA + Acetate (R08090, EC 4.1.3.4). Catalysed by hydroxymethylglutaryl-CoA lyase: B4966_01505.
7-Methyl-3-oxo-6-octenoyl-CoA => 5-Methylhex-4-enoyl-CoA. 7-Methyl-3-oxo-6-octenoyl-CoA + CoA <=> 5-Methylhex-4-enoyl-CoA + Acetyl-CoA (R08091, EC 2.3.1.16). Catalysed by acetyl-CoA acyltransferase: B4966_00600.
(2E)-5-Methylhexa-2,4-dienoyl-CoA => 3-Hydroxy-5-methylhex-4-enoyl-CoA. (2E)-5-Methylhexa-2,4-dienoyl-CoA + H2O <=> 3-Hydroxy-5-methylhex-4-enoyl-CoA (R08093, EC 4.2.1.17). Catalysed by enoyl-CoA hydratase: B4966_11760; 3-hydroxyacyl-CoA dehydrogenase / enoyl-CoA hydratase / 3-hydroxybutyryl-CoA epimerase: B4966_00580.
3-Hydroxy-5-methylhex-4-enoyl-CoA => 5-Methyl-3-oxo-4-hexenoyl-CoA. 3-Hydroxy-5-methylhex-4-enoyl-CoA + NAD+ <=> 5-Methyl-3-oxo-4-hexenoyl-CoA + NADH + H+ (R08094, EC 1.1.1.35). Catalysed by 3-hydroxyacyl-CoA dehydrogenase / enoyl-CoA hydratase / 3-hydroxybutyryl-CoA epimerase: B4966_00580.
5-Methyl-3-oxo-4-hexenoyl-CoA => 3-Methylcrotonyl-CoA. 5-Methyl-3-oxo-4-hexenoyl-CoA + CoA <=> 3-Methylcrotonyl-CoA + Acetyl-CoA (R08095, EC 2.3.1.16). Catalysed by acetyl-CoA acyltransferase: B4966_00600.
cis-2-Methyl-5-isopropylhexa-2,5-dienoyl-CoA => 3-Hydroxy-2,6-dimethyl-5-methylene-heptanoyl-CoA. cis-2-Methyl-5-isopropylhexa-2,5-dienoyl-CoA + H2O <=> 3-Hydroxy-2,6-dimethyl-5-methylene-heptanoyl-CoA (R06411, EC 4.2.1.17). Catalysed by enoyl-CoA hydratase: B4966_11760; 3-hydroxyacyl-CoA dehydrogenase / enoyl-CoA hydratase / 3-hydroxybutyryl-CoA epimerase: B4966_00580.
trans-2-Methyl-5-isopropylhexa-2,5-dienoyl-CoA => 3-Hydroxy-2,6-dimethyl-5-methylene-heptanoyl-CoA. trans-2-Methyl-5-isopropylhexa-2,5-dienoyl-CoA + H2O <=> 3-Hydroxy-2,6-dimethyl-5-methylene-heptanoyl-CoA (R06412, EC 4.2.1.17). Catalysed by enoyl-CoA hydratase: B4966_11760; 3-hydroxyacyl-CoA dehydrogenase / enoyl-CoA hydratase / 3-hydroxybutyryl-CoA epimerase: B4966_00580.
